4-aminobutanoate degradation in Chelonia mydas

Class: Amino-acid degradation. Proteins placed by automatic annotation (unreviewed entries).

Member: succinate-semialdehyde dehydrogenase (NAD(+)) (EC 1.2.1.24); succinate-semialdehyde dehydrogenase [NAD(P)(+)] (EC 1.2.1.16). Genes: UY3_07623 (M7BB56)
  succinate semialdehyde + NAD(+) + H2O = succinate + NADH + 2 H(+) [RHEA:13217]
